EMBL GEMs Tenacibaculum maritimum NBRC 15946 NCIMB 2154: Sulfur metabolism
Organism: Tenacibaculum maritimum NBRC 15946 NCIMB 2154
3 reactions and 1 gene.
The model file names no subsystems; reactions are grouped by the subsystem or pathway that their identifiers have in BiGG, VMH, KEGG or MetaCyc, so a group may be only a fragment of its pathway.

1. FMNH2 dependent monooxygenase
   Reduced FMN + O2 + Taurine → Aminoacetaldehyde + FMN + H+ + H2O + Sulfite  (cytosol)

2. Aminoacetaldehyde oxidation
   Aminoacetaldehyde + H2O + Nicotinamide adenine dinucleotide → Glycine + 2 H+ + Nicotinamide adenine dinucleotide - reduced  (cytosol)
   Genes: WP_024739978.1

3. Thiosulfate Reductase, EC 2.8.1.3
   2 Reduced glutathione + Thiosulfate ⇌ Oxidized glutathione + Hydrogen sulfide + Sulfite  (cytosol)